# Predicted complex COX14-CTXN1-G6PC3-HAS3 and others
Organism: Homo sapiens
Complex Portal accession: CPX-15851

Components:
HAS3 (Hyaluronan synthase 3, UniProt O00219)
SLC11A2 (Natural resistance-associated macrophage protein 2, UniProt P49281)
CTXN1 (Cortexin-1, UniProt P60606)
PAQR7 (Membrane progestin receptor alpha, UniProt Q86WK9)
JAGN1 (Protein jagunal homolog 1, UniProt Q8N5M9)
SPPL2B (Signal peptide peptidase-like 2B, UniProt Q8TCT7)
COX14 (Cytochrome c oxidase assembly protein COX14, UniProt Q96I36)
G6PC3 (Glucose-6-phosphatase 3, UniProt Q9BUM1)
SLC52A2 (Solute carrier family 52, riboflavin transporter, member 2, UniProt Q9HAB3)

hu.MAP: huMAP3_13991.1
Evidence: machine learning method evidence used in automatic assertion (ECO:0008004)